Type II secretion/Type IV pili in Candidatus Tenderia electrophaga

Genome GCA_001447805.1 (Gammaproteobacteria); 22 of 27 orthologous groups present.

- FimT, Type IV pilus assembly protein FimT or FimU (COG4970): Tel_00885 (ALP51807.1, 171 aa), Tel_07665 (ALP53042.1, 183 aa), Tel_17150 (ALP54982.1, 166 aa)
- GspC, Type II secretion system/type IV pili GspC/PulC/PilP protein, contains PDZ domain (COG3031): Tel_14740 (ALP54300.1, 300 aa)
- GspD, Type II/type III secretion systems/type IV pilus secretin GspD/PulD/PilQ/YscC/InvG/EscC/HrcC,GspD/ SctC family (COG1450): Tel_10210 (ALP53487.1, 270 aa)
- GspE, Type II secretion system/type IV pilus assembly ATPase GspE/PulE/PilB (COG2804): Tel_00165 (ALP51678.1, 596 aa), Tel_00710 (ALP54679.1, 562 aa), Tel_04260 (ALP52418.1, 811 aa), Tel_07135 (ALP52944.1, 747 aa), Tel_08240 (ALP53146.1, 581 aa), Tel_14750 (ALP54301.1, 506 aa)
- GspF, Type II secretion system/type IV pilus membrane platform protein GspF/PulF/PilC (COG1459): Tel_00705 (ALP51777.1, 408 aa), Tel_09165 (ALP53310.1, 326 aa), Tel_14755 (ALP54302.1, 405 aa)
- GspL, Type II secretion system/type IV pilus alignment protein GspL/PulL/PilM (COG4972): Tel_14190 (ALP54195.1, 358 aa)
- GspM, Type II secretion system/type IV pilus alignment protein GspM/PulM/PilN (COG3166): Tel_14185 (ALP54194.1, 192 aa)
- GspN, Type II secretion system protein GspN/PulN (COG6001): Tel_14795 (ALP54310.1, 248 aa)
- GspO, Type II secretion system/type IV prepilin peptidase GspO/PulO/PilD (COG1989): Tel_00700 (ALP51776.1, 291 aa)
- GspO, Type II secretion system/type IV prepilin peptidase GspO/PulO/PilD (COG2165): Tel_04640 (ALP52492.1, 149 aa), Tel_14760 (ALP54303.1, 144 aa)
- ComE, Type II secretion system/DNA uptake membrane channel ComE/HofQ (COG4796): Tel_14170 (ALP54192.1, 698 aa)
- PulJ, Type II secretion system protein PulJ/XcpW (COG4795): Tel_14775 (ALP54306.1, 204 aa)
- PilO, Type II secretion system/type IV pilus alignment protein PilO (COG3167): Tel_14180 (ALP54193.1, 198 aa)
- FimV, Type IV pilus assembly protein FimV (COG3170): Tel_05080 (ALP52569.1, 968 aa), Tel_07915 (ALP53087.1, 116 aa)
- PilA, Type IV pilus major pilin PilA (COG4969): Tel_00740 (ALP51783.1, 143 aa)
- PilE, Type IV pilus minor pilin/pseudopilin PilE (COG4968): Tel_00855 (ALP51802.1, 138 aa), Tel_09170 (ALP54800.1, 157 aa)
- PilF, Type IV pilus assembly pilotin PilF, contains TPR repeats (COG3063): Tel_09380 (ALP53348.1, 616 aa), Tel_11020 (ALP54840.1, 219 aa), Tel_13755 (ALP54111.1, 928 aa), Tel_13765 (ALP54113.1, 926 aa), Tel_15680 (ALP54472.1, 599 aa)
- PilT, Type IV pilus retraction ATPase PilT/PilU (COG2805): Tel_03900 (ALP52354.1, 345 aa)
- PilV, Type IV pilus minor pilin/pseudopilin PilV (COG4967): Tel_00850 (ALP51801.1, 176 aa)
- PilW, Type IV pilus minor pilin/pseudopilin PilW (COG4966): Tel_00845 (ALP51800.1, 339 aa), Tel_00875 (ALP51806.1, 335 aa)
- PilX, Type IV pilus assembly protein PilX (COG4726): Tel_00840 (ALP51799.1, 177 aa), Tel_00870 (ALP51805.1, 179 aa)
- PilY1, Type IV pilus tip-associated adhesin PilY1 (COG3419): Tel_00830 (ALP51797.1, 343 aa), Tel_00835 (ALP51798.1, 803 aa), Tel_00865 (ALP51804.1, 1123 aa)
Not found in this genome: EpsS (COG6003), GspS (COG6002), PilJ (COG6004), PilX2 (COG6006), PilY2 (COG6005)
